Organism: Jannaschia CCS1, genome GCF_000013565.1 (Alphaproteobacteria); 2 of 11 orthologous groups of one pathway present.

- ThiE, Thiamine monophosphate synthase (COG0352; EC 2.5.1.3): JANN_RS12320 (WP_011455555.1, 209 aa)
  (1) 2-[(2R,5Z)-2-carboxy-4-methylthiazol-5(2H)-ylidene]ethyl phosphate + 4-amino-2-methyl-5-(diphosphooxymethyl)pyrimidine + 2 H(+) = thiamine phosphate + CO2 + diphosphate. (2) 2-(2-carboxy-4-methylthiazol-5-yl)ethyl phosphate + 4-amino-2-methyl-5-(diphosphooxymethyl)pyrimidine + 2 H(+) = thiamine phosphate + CO2 + diphosphate. (3) 4-methyl-5-(2-phosphooxyethyl)-thiazole + 4-amino-2-methyl-5-(diphosphooxymethyl)pyrimidine + H(+) = thiamine phosphate + diphosphate
- ThiN, Thiamine pyrophosphokinase (COG1564; EC 2.7.6.2): JANN_RS16095 (WP_011456297.1, 231 aa)
  thiamine + ATP = thiamine diphosphate + AMP + H(+)
Not found in this genome: ThiC (COG0422), ThiD (COG0351), ThiS (COG2104), ThiI (COG0301), ThiG (COG2022), ThiH (COG1060), ThiL (COG0611), ThiM (COG2145), ThiR (COG1992)

Pathway or system: Thiamine biosynthesis.
